A KEGG organism pathway
Organism: Candidatus Methylacidiphilum fumarolicum (Prokaryotes > Bacteria > Verrucomicrobiota > Methylacidiphilum)
Derived from the reference map by orthology, which does not show that the pathway is active here.

Reactions:
- L-Glutamate => L-Glutamyl 5-phosphate. ATP + L-Glutamate <=> ADP + L-Glutamyl 5-phosphate (R00239, EC 2.7.2.11). Catalysed by glutamate 5-kinase: proB (MFUM_1035).
- L-Glutamyl 5-phosphate => L-Glutamate 5-semialdehyde. L-Glutamate 5-semialdehyde + Orthophosphate + NADP+ <=> L-Glutamyl 5-phosphate + NADPH + H+ (R03313, EC 1.2.1.41). Catalysed by glutamate-5-semialdehyde dehydrogenase: proA (MFUM_1036).

The pathway described above: Carbapenem biosynthesis - Candidatus Methylacidiphilum fumarolicum
KEGG pathway mfh00332
Class: Metabolism > Biosynthesis of other secondary metabolites

Carbapenems are broad-spectrum beta-lactam antibiotics, which are often considered as the antibiotics of last resort. A naturally occurring carbapenem, thienamycin, was first discovered in Streptomyces cattleya. This diagram shows how a simple carbapenem, carbapenem-3-carboxylate, is synthesized from malonyl-CoA and pyrroline-5-carboxylate. For structurally complex carbapenems, such as thienamycin, olivanic acid, epi-thienamycin and carbapenems of the OA-6129 group, uncertainty remains about the mechanism and timing for the inversion of the C-5 carbapenam bridgehead, the desaturation of the C-2/C-3 bond and the attachment of the C-2 and C-6 side chains.
